FZD10
Organism: Equus caballus

Ligands in cell-cell communication lists:
MYOC: listed by ConnectomeDB2025; inferred from the human pair; PMID 19188438
WNT1: listed by ConnectomeDB2025; inferred from the human pair; PMID 24599775
WNT10A: listed by ConnectomeDB2025; inferred from the human pair; PMID 29844390
WNT11: listed by ConnectomeDB2025; inferred from the human pair; PMID 29717114
WNT3: listed by ConnectomeDB2025; inferred from the human pair; PMID 28733458
WNT3A: listed by ConnectomeDB2025; inferred from the human pair; PMID 24599775, 28733458
WNT7A: listed by ConnectomeDB2025; inferred from the human pair; PMID 18567805
WNT7B: listed by ConnectomeDB2025; inferred from the human pair; PMID 15923619, 29844390
WNT9A: listed by ConnectomeDB2025; inferred from the human pair; PMID 28733458
WNT9B: listed by ConnectomeDB2025; inferred from the human pair; PMID 28733458